AMP biosynthesis via salvage pathway in Anoxybacteroides amylolyticum

Class: Purine metabolism. Proteins placed by automatic annotation (unreviewed entries).

Sub-pathway: AMP from ADP
Step 1 of 1: adenylate kinase (EC 2.7.4.3). Genes: adk (GFC30_55, A0A160F337)
  AMP + ATP = 2 ADP [RHEA:12973]

Sub-pathway: AMP from adenine
Step 1 of 1: adenine phosphoribosyltransferase (EC 2.4.2.7). Genes: apt (GFC30_2833, A0A160F2I6)
  AMP + diphosphate = 5-phospho-alpha-D-ribose 1-diphosphate + adenine [RHEA:16609]
